Ubiquinone and other terpenoid-quinone biosynthesis in uncultured Clostridiales bacterium RUG798 (metagenomic species pangenome msp_0682)
Subsystem of Gut microbiome atlas model msp_0682, a genome-scale metabolic model of uncultured Clostridiales bacterium RUG798 (metagenomic species pangenome msp_0682). It holds 7 reactions.
The model file names no subsystems; reactions are grouped by the subsystem or pathway that their identifiers have in BiGG, VMH, KEGG or MetaCyc, so a group may be only a fragment of its pathway.

reaction | equation | compartment | EC | gene rule | PMID
L-Tyrosine:2-oxoglutarate aminotransferase | 2-Oxoglutarate + L-Tyrosine <=> L-Glutamate + p-hydroxyphenylpyruvate | cytosol | 2.6.1.1, 2.6.1.1, 2.6.1.9, 2.6.1.5, 2.6.1.57, 2.6.1.9 | - | -
O-Succinylbenzoate:CoA ligase (AMP-forming) | ATP + CoA + H+ + Succinylbenzoate => PPi + AMP + Succinylbenzoyl-CoA | cytosol | 6.2.1.26 | - | -
rxn03397 | S-Adenosyl-L-methionine + 2-Octaprenyl-6-methoxy-1,4-benzoquinone => S-Adenosyl-homocysteine + H+ + 2-Octaprenyl-3-methyl-6-methoxy-1,4-benzoquinone | cytosol | 2.1.1.- | - | -
rxn04674 | S-Adenosyl-L-methionine + Demethylphylloquinone => S-Adenosyl-homocysteine + H+ + Vitamin K1 | cytosol | 2.1.1.- | - | -
rxn05023 | H2O + 1,4-Dihydroxy-2-naphthoyl-CoA => CoA + H+ + 1-4-Dihydroxy-2-naphthoate | cytosol | 3.1.2.- | - | -
s-adenosylmethione:2-demethylmenaquinol methyltransferase | S-Adenosyl-L-methionine + H+ + 2dmmq7 => S-Adenosyl-homocysteine + mql7 | cytosol | 2.1.1.- | - | -
2-succinyl-6-hydroxy-2,4-cyclohexadiene-1-carboxylate synthase | 2-Succinyl-5-enolpyruvyl-6-hydroxy-3-cyclohexene-1-carboxylate => Pyruvate + SHCHC | cytosol | 4.2.99.20 | - | -